ascorbate glutathione cycle

Organism: Coccomyxa subellipsoidea C-169
Source: CsubellipsoideaCyc 1.0 (computationally predicted pathway/genome database)

Identifier: PWY-2261
Synonyms: hydrogen peroxide detoxification
Pathway class: Detoxification
Evidence: computational

Summary:
Supporting evidence for this pathway in Coccomyxa subellipsoidea C-169: This pathway is on the list of Common Viridiplantae Pathways, which includes pathways that are thought to be present in all or most Viridiplantae species including algae. 

Summary from MetaCyc:

Many metabolic processes, including respiration, photosynthetic electron transport and oxidation of glycolate in photorespiration, generate reactive oxygen species such as singleton oxygen and hydrogen peroxide. For example, the univalent reduction of dioxygen in illuminated chloroplasts produces superoxide anion radicals, which are disproportionate to hydrogen peroxide and dioxygen by the superoxide dismutase enzyme, contained in the stroma and lumen. These highly reactive compounds can damage membrane lipids and certain enzymes and thus interrupt cell function.

The ascorbate-glutathione cycle performs the scavenging of hydrogen peroxide. In this cycle, L-ascorbate and glutathione transfer reducing power from NADPH to hydrogen peroxide, reducing it to water. The reduction of hydrogen peroxide is catalyzed by L-ascorbate peroxidase (cytosolic), in a reaction that generates monodehydroascorbate radical, a radical that can be reduced to ascorbate by monodehydroascorbate reductase. If not reduced rapidly, monodehydroascorbate is disproportionated into L-ascorbate and L-dehydro-ascorbate, and the latter is reduced back to L-ascorbate by dehydroascorbate reductase using glutathione as the reducing agent. The oxidized glutathione is reduced by glutathione reductase using NADPH (see glutathione-glutaredoxin redox reactions).

The ascorbate-glutathione cycle presents in at least four different subcellular locations including the cytosol, chloroplast, mitochondrion and peroxisome. Studies of the Arabidopsis enzymes of the pathway show that the same set of enzymes, including L-ascorbate peroxidase (cytosolic), monodehydroascorbate reductase and glutathione reductase, are dual targeted to chloroplast and mitochondrion [PMID 12954611]. Ascorbate peroxidase is in fact the major peroxidase in spinach leaves.

A similar scavenging system appears to operate in several species of cyanobacteria and Euglena.

Steps:
1. L-dehydro-ascorbate + 2 glutathione => H+ + L-ascorbate + glutathione disulfide (EC 1.8.5.1; 1.8.5.1-RXN)
   enzyme: dehydroascorbate reductase, encoded by 45129, 34612, 66501, 31289, 62421, 32899, 63802, 63801, 57819, 46987; evidence: computational
   follows step 4
2. 2 L-ascorbate + hydrogen peroxide + 2 H+ => 2 monodehydroascorbate radical + 2 H2O (EC 1.11.1.11; RXN-3521)
   enzyme: L-ascorbate peroxidase, encoded by 49139, 58469, 20424, 19106, 26227, 64006; evidence: computational
   follows step 3
3. H+ + 2 monodehydroascorbate radical + NADPH => 2 L-ascorbate + NADP+ + 2 H+ (EC 1.6.5; RXN-3522)
   no enzyme is linked to this step in the database
4. 2 monodehydroascorbate radical => L-ascorbate + L-dehydro-ascorbate + H+ (RXN-3523; spontaneous)
   part of the overall reaction 2 L-ascorbate + hydrogen peroxide + H+ => L-ascorbate + L-dehydro-ascorbate + 2 H2O
   enzyme: L-ascorbate peroxidase, encoded by 49139, 58469, 20424, 19106, 26227, 64006; evidence: computational
   follows step 2

Genes (16): 45129, 34612, 66501, 31289, 62421, 32899, 63802, 63801, 57819, 46987, 49139, 58469, 20424, 19106, 26227, 64006
